Organism: Mesoplasma tabanidae. Proteins placed by automatic annotation (unreviewed entries).

Sub-pathway: protein N(6)-(lipoyl)lysine from lipoate
Step 1 of 2: lipoate--protein ligase (EC 6.3.1.20). Genes: lplA (MTABA_v1c00360, A0A2K8P3A4)
  L-lysyl-[lipoyl-carrier protein] + (R)-lipoate + ATP = N(6)-[(R)-lipoyl]-L-lysyl-[lipoyl-carrier protein] + AMP + diphosphate + H(+) [RHEA:49288]

Pathway: protein lipoylation via exogenous pathway (protein modification) in Mesoplasma tabanidae.
